Glutathione metabolism in Salicibibacter cibi

Class: Sulfur metabolism. Proteins placed by automatic annotation (unreviewed entries).

Member: glutathione gamma-glutamate hydrolase (EC 3.4.19.13); gamma-glutamyltransferase (EC 2.3.2.2). Genes: ggt (HUG20_11045, A0A7T7CFR8), ggt (HUG20_02730, A0A7T7CH39)
  glutathione + H2O = L-cysteinylglycine + L-glutamate [RHEA:28807]
  an S-substituted glutathione + H2O = an S-substituted L-cysteinylglycine + L-glutamate [RHEA:59468]
  an N-terminal (5-L-glutamyl)-[peptide] + an alpha-amino acid = 5-L-glutamyl amino acid + an N-terminal L-alpha-aminoacyl-[peptide] [RHEA:23904]
Member: glutathione gamma-glutamate hydrolase (EC 3.4.19.13); gamma-glutamyltransferase (EC 2.3.2.2). Genes: ggt (HUG20_01885, A0A7T6Z8H3)
  an S-substituted glutathione + H2O = an S-substituted L-cysteinylglycine + L-glutamate [RHEA:59468]
  an N-terminal (5-L-glutamyl)-[peptide] + an alpha-amino acid = 5-L-glutamyl amino acid + an N-terminal L-alpha-aminoacyl-[peptide] [RHEA:23904]
  glutathione + H2O = L-cysteinylglycine + L-glutamate [RHEA:28807]
